Organism: Tistrella mobilis KA081020-065, genome GCF_000264455.2 (Alphaproteobacteria); 11 of 18 orthologous groups of one pathway present.

- VirB2, Type IV secretion/DNA transfer system pilin VirB2/TrbC (COG3838): TMO_RS11055 (WP_014745709.1, 106 aa)
- VirB4, Type IV secretion system ATPase VirB4 (COG3451): TMO_RS11045 (WP_014745707.1, 812 aa), TMO_RS23970 (WP_003105079.1, 963 aa)
- VirB9, Type IV secretion/DNA transfer system protein VirB9/TraO/TrbG/CagX (COG3504): TMO_RS11020 (WP_051045370.1, 326 aa)
- VirB10, Type IV secretion/DNA transfer system protein VirB10/TraF (COG2948): TMO_RS11015 (WP_041604920.1, 396 aa)
- VirD2, Type IV secretion/DNA transfer system DNA endonuclease (relaxase) VirD2 (COG3843): TMO_RS11080 (WP_041604922.1, 579 aa)
- VirD4, Type IV secretion/DNA transfer system ATPase VirD4/TraG/TraD (COG3505): TMO_RS11075 (WP_014745712.1, 666 aa), TMO_RS16820 (WP_014746854.1, 710 aa)
- VirJ, Type IV secretion/DNA transfer system protein VirJ (COG3946): TMO_RS17605 (WP_014747012.1, 255 aa)
- TraF, Type IV secretion/DNA transfer system protease TraF (COG4959): TMO_RS11090 (WP_014745715.1, 172 aa)
- TrbD, Type IV secretion/DNA transfer system protein TrbD, VirB3/TrbD family (COG5268): TMO_RS11050 (WP_014745708.1, 90 aa)
- TrbF, Type IV secretion/DNA transfer system protein TrbF, VirB8/TrbF family (COG3701): TMO_RS11025 (WP_014745704.1, 227 aa)
- TrbL, Type IV secretion/DNA transfer system protein TrbL, VirB6//TrbL family (COG3846): TMO_RS11030 (WP_014745705.1, 432 aa)
Not found in this genome: VirB1 (COG6031), VirB3 (COG3702), VirB5 (COG6032), VirB6 (COG3704), VirB7 (COG6033), VirB8 (COG3736), VirB11 (COG0630)

Pathway or system: Type IV secretion system.
